A KEGG organism pathway
Organism: Klebsiella electrica (Prokaryotes > Bacteria > Enterobacteria > Klebsiella)
Projected from a reference pathway through KEGG orthologs, so not all of it need apply to this organism.

[Reaction sequence 1 (genes listed for only part of it)]
1. Pyruvate => (R)-2-Methylmalate. Reaction R07399. No gene is listed for this step.
2. (R)-2-Methylmalate <=> 2-Methylmaleate. (R)-2-Methylmalate <=> 2-Methylmaleate + H2O (R03896, EC 4.2.1.35). Catalysed by 3-isopropylmalate/(R)-2-methylmalate dehydratase large subunit: leuC (electrica_04260); 3-isopropylmalate/(R)-2-methylmalate dehydratase small subunit: leuD1 (electrica_04261).
3. 2-Methylmaleate <=> D-erythro-3-Methylmalate. 2-Methylmaleate + H2O <=> D-erythro-3-Methylmalate (R03898, EC 4.2.1.35). Catalysed by 3-isopropylmalate/(R)-2-methylmalate dehydratase large subunit: leuC; 3-isopropylmalate/(R)-2-methylmalate dehydratase small subunit: leuD1.
4. D-erythro-3-Methylmalate <=> 2-Oxobutanoate. 2-Oxobutanoate + CO2 + NADH + H+ <=> D-erythro-3-Methylmalate + NAD+ (R00994, EC 1.1.1.85). Catalysed by 3-isopropylmalate dehydrogenase: leuB (electrica_04259).

[Further reactions]
- Pyruvate => (S)-2-Acetolactate. (S)-2-Acetolactate + CO2 <=> 2 Pyruvate (R00226, EC 2.2.1.6). Catalysed by acetolactate synthase I/II/III large subunit: ilvB (electrica_00026), budB (electrica_02168), ilvI (electrica_04255), ilvG (electrica_04917); acetolactate synthase I/III small subunit: ilvN (electrica_00027), ilvH (electrica_04254); acetolactate synthase II small subunit: ilvM (electrica_04916).
- (S)-2-Acetolactate => (R)-Acetoin. (S)-2-Acetolactate <=> (R)-Acetoin + CO2 (R02948, EC 4.1.1.5). Catalysed by acetolactate decarboxylase: alsD (electrica_02169).
- Itaconate <=> Itaconyl-CoA. ATP + Itaconate + CoA <=> ADP + Orthophosphate + Itaconyl-CoA (R02404, EC 6.2.1.5). Catalysed by succinyl-CoA synthetase alpha subunit: sucD (electrica_03593); succinyl-CoA synthetase beta subunit: sucC (electrica_03594).

This pathway is C5-Branched dibasic acid metabolism - Klebsiella electrica.
KEGG pathway ree00660
Class: Metabolism > Carbohydrate metabolism
